Organism: Aliiruegeria lutimaris. Proteins placed by automatic annotation (unreviewed entries).

Sub-pathway: XMP from xanthine
Step 1 of 1: xanthine phosphoribosyltransferase (EC 2.4.2.22); hypoxanthine phosphoribosyltransferase (EC 2.4.2.8). Genes: gpt (SAMN04488026_10327, A0A1G8ZFP6)
  XMP + diphosphate = xanthine + 5-phospho-alpha-D-ribose 1-diphosphate [RHEA:10800]
  GMP + diphosphate = guanine + 5-phospho-alpha-D-ribose 1-diphosphate [RHEA:25424]
  IMP + diphosphate = hypoxanthine + 5-phospho-alpha-D-ribose 1-diphosphate [RHEA:17973]

Pathway: XMP biosynthesis via salvage pathway (purine metabolism) in Aliiruegeria lutimaris.
